Organism: Bradyrhizobium japonicum USDA 6, genome GCF_000284375.1 (Alphaproteobacteria); 6 of 11 orthologous groups of one pathway present.

- ThiC, 4-amino-2-methyl-5-hydroxymethylpyrimidine (HMP) synthase ThiC (COG0422; EC 4.1.99.17): BJ6T_RS13360 (WP_014492900.1, 632 aa)
  5-amino-1-(5-phospho-beta-D-ribosyl)imidazole + S-adenosyl-L-methionine = 4-amino-2-methyl-5-(phosphooxymethyl)pyrimidine + CO + 5'-deoxyadenosine + formate + L-methionine + 3 H(+)
- ThiD, Hydroxymethylpyrimidine/phosphomethylpyrimidine kinase (COG0351; EC 2.7.1.49;EC 2.7.4.7): BJ6T_RS18250 (WP_028170563.1, 266 aa)
  4-amino-5-hydroxymethyl-2-methylpyrimidine + ATP = 4-amino-2-methyl-5-(phosphooxymethyl)pyrimidine + ADP + H(+); 4-amino-2-methyl-5-(phosphooxymethyl)pyrimidine + ATP = 4-amino-2-methyl-5-(diphosphooxymethyl)pyrimidine + ADP
- ThiS, Sulfur carrier protein ThiS (COG2104): BJ6T_RS13375 (WP_014492903.1, 65 aa)
- ThiE, Thiamine monophosphate synthase (COG0352; EC 2.5.1.3): BJ6T_RS13365 (WP_014492901.1, 202 aa), BJ6T_RS39730 (WP_014498149.1, 229 aa)
  (1) 2-[(2R,5Z)-2-carboxy-4-methylthiazol-5(2H)-ylidene]ethyl phosphate + 4-amino-2-methyl-5-(diphosphooxymethyl)pyrimidine + 2 H(+) = thiamine phosphate + CO2 + diphosphate. (2) 2-(2-carboxy-4-methylthiazol-5-yl)ethyl phosphate + 4-amino-2-methyl-5-(diphosphooxymethyl)pyrimidine + 2 H(+) = thiamine phosphate + CO2 + diphosphate. (3) 4-methyl-5-(2-phosphooxyethyl)-thiazole + 4-amino-2-methyl-5-(diphosphooxymethyl)pyrimidine + H(+) = thiamine phosphate + diphosphate
- ThiG, Thiazole synthase ThiGH, ThiG subunit (COG2022; EC 2.8.1.10): BJ6T_RS13370 (WP_014492902.1, 260 aa)
  [ThiS sulfur-carrier protein]-C-terminal-Gly-aminoethanethioate + 2-iminoacetate + 1-deoxy-D-xylulose 5-phosphate = [ThiS sulfur-carrier protein]-C-terminal Gly-Gly + 2-[(2R,5Z)-2-carboxy-4-methylthiazol-5(2H)-ylidene]ethyl phosphate + 2 H2O + H(+)
- ThiL, Thiamine monophosphate kinase (COG0611; EC 2.7.4.16): BJ6T_RS22515 (WP_014494777.1, 332 aa)
  thiamine phosphate + ATP = thiamine diphosphate + ADP
Not found in this genome: ThiI (COG0301), ThiH (COG1060), ThiM (COG2145), ThiN (COG1564), ThiR (COG1992)

Pathway or system: Thiamine biosynthesis.
